Pathway: Glycosaminoglycan biosynthesis - heparan sulfate / heparin - Capra hircus (goat)
KEGG pathway chx00534
Organism: Capra hircus (goat) (Eukaryotes > Animals > Mammals > Artiodactyla)
Genes are placed on KEGG's reference pathway by orthology. The organism may not use every step.
Class: Metabolism > Glycan biosynthesis and metabolism

Heparan sulfate (HS) and heparin (Hep) are glycosaminoglycans with repeating disaccharide units that consist of alternating residues of alpha-D-glucosamine (GlcN) and uronic acid, the latter being either beta-D-glucuronic acid (GlcA) or alpha-L-iduronic acid (IdoA). In these sugar residues, sulfation modification may be performed at various positions. Structural studies show that Hep possesses a higher degree of sulfation than HS. The biosynthesis of HS/Hep occurs with the addition of the first GlcNAc residue by EXTL3 glycosyltransferase after completion of tetrasaccharide linkage region attached to serine residue of a core protein. The chain polymeraization is then catalyzed by EXT1 and EXT2 transferases. As the chain polymerizes, HS/Hep undergoes a series of modification reactions including N-deacetylation, N-sulfation, epimerization, and subsequently O-sulfation. As final products of biosynthesis, HS is present in the form of hepran sulfate proteoglycan (HSPG) whereas Hep exists as a sugar chain without a core protein. The proteoglycan families with HS, as well as CS (chondroitin sulfate), DS (dermatan sulfate), and KS (keratan sulfate), are composed of two main types depending on the subcellular locations: cell membrane and extracellular matrix. HS/Hep has been shown to bind to a variety of molecules, such as growth factors, chemokines, morphogens, and extracellular matrix components.

Glycosaminoglycan biosynthesis, linkage tetrasaccharide (module M00057, complete in this genome)
1. [Protein]-L-serine => (Xyl)1 (Ser)1. UDP-D-xylose + [Protein]-L-serine <=> UDP + G00154 (R05925, EC 2.4.2.26). Catalysed by protein xylosyltransferase: XYLT1 (102178593), XYLT2 (102188252).
2. (Xyl)1 (Ser)1 => (Gal)1 (Xyl)1 (Ser)1. UDP-D-galactose + G00154 <=> UDP + G00155 (R05926, EC 2.4.1.133). Catalysed by xylosylprotein 4-beta-galactosyltransferase: B4GALT7 (102189205).
3. (Gal)1 (Xyl)1 (Ser)1 => (Gal)2 (Xyl)1 (Ser)1. UDP-D-galactose + G00155 <=> UDP + G00156 (R05927, EC 2.4.1.134). Catalysed by galactosylxylosylprotein 3-beta-galactosyltransferase: B3GALT6 (102191357).
4. (Gal)2 (Xyl)1 (Ser)1 => (Gal)2 (GlcA)1 (Xyl)1 (Ser)1. UDP-D-glucuronate + G00156 <=> UDP + G00157 (R05928, EC 2.4.1.135). Catalysed by galactosylgalactosylxylosylprotein 3-beta-glucuronosyltransferase 3: B3GAT3 (102172516).

Glycosaminoglycan biosynthesis, heparan sulfate backbone (module M00059, complete in this genome)
1. (Gal)2 (GlcA)1 (Xyl)1 (Ser)1 => (Gal)2 (GlcA)1 (GlcNAc)1 (Xyl)1 (Ser)1. UDP-N-acetyl-D-glucosamine + G00157 <=> UDP + G00162 (R05930, EC 2.4.1.223). Catalysed by alpha-1,4-N-acetylglucosaminyltransferase EXTL2: EXTL2 (102174617); alpha-1,4-N-acetylglucosaminyltransferase EXTL3: EXTL3 (102178172).
2. (Gal)2 (GlcA)1 (GlcNAc)1 (Xyl)1 (Ser)1 => (Gal)2 (GlcA)2 (GlcNAc)1 (Xyl)1 (Ser)1. UDP-D-glucuronate + G00162 <=> UDP + G00163 (R05935, EC 2.4.1.225). Catalysed by glucuronyl/N-acetylglucosaminyl transferase EXT1: EXT1 (102182809); glucuronyl/N-acetylglucosaminyl transferase EXT2: EXT2 (102182243).
3. (Gal)2 (GlcA)2 (GlcNAc)1 (Xyl)1 (Ser)1 => (Gal)2 (GlcA)2 (GlcNAc)2 (Xyl)1 (Ser)1. UDP-N-acetyl-D-glucosamine + G00163 <=> UDP + G00164 (R05936, EC 2.4.1.224). Catalysed by alpha-1,4-N-acetylglucosaminyltransferase EXTL1: EXTL1 (102182004); alpha-1,4-N-acetylglucosaminyltransferase EXTL3: EXTL3.

Further reactions
- G00164 + UDP-D-glucuronate <=> G00165 + UDP (R10138, EC 2.4.1.225). Catalysed by glucuronyl/N-acetylglucosaminyl transferase EXT1: EXT1; glucuronyl/N-acetylglucosaminyl transferase EXT2: EXT2.
- G00165 + UDP-N-acetyl-D-glucosamine <=> G13062 + UDP (R10139, EC 2.4.1.224). Catalysed by glucuronyl/N-acetylglucosaminyl transferase EXT1: EXT1; glucuronyl/N-acetylglucosaminyl transferase EXT2: EXT2.

Other genes on the map
- HS3ST1 (102169088): heparan sulfate glucosamine 3-O-sulfotransferase 1 [K01024; EC 2.8.2.23]
- GLCE (102172900): D-glucuronyl C5-epimerase isoform X1 [K01793; EC 5.1.3.17]
- HS2ST1 (102183844): heparan sulfate 2-O-sulfotransferase 1 isoform X2 [K02513; EC 2.8.2.-]
- HS6ST1 (106502605): heparan-sulfate 6-O-sulfotransferase 1 [K02514; EC 2.8.2.-]
- NDST1 (102174299): bifunctional heparan sulfate N-deacetylase/N-sulfotransferase 1 isoform X1 [K02576; EC 3.5.1.-, 2.8.2.8]
- NDST2 (102187918): bifunctional heparan sulfate N-deacetylase/N-sulfotransferase 2 isoform X1 [K02577; EC 3.5.1.-, 2.8.2.8]
- NDST3 (102171771): bifunctional heparan sulfate N-deacetylase/N-sulfotransferase 3 isoform X1 [K02578; EC 3.5.1.-, 2.8.2.8]
- 102174373: bifunctional heparan sulfate N-deacetylase/N-sulfotransferase 4 isoform X1 [K02579; EC 3.5.1.-, 2.8.2.8]
- HS3ST2 (102183286): heparan sulfate glucosamine 3-O-sulfotransferase 2 [K07808; EC 2.8.2.29]
- HS3ST3A1 (102176640): heparan sulfate glucosamine 3-O-sulfotransferase 3A1 [K07809; EC 2.8.2.30]
- 102184089: heparan sulfate glucosamine 3-O-sulfotransferase 3B1 [K07809; EC 2.8.2.30]
- HS6ST2 (102180112): heparan-sulfate 6-O-sulfotransferase 2 isoform X2 [K08102; EC 2.8.2.-]
- HS6ST3 (102188872): heparan-sulfate 6-O-sulfotransferase 3 [K08103; EC 2.8.2.-]
- HS3ST5 (102176690): heparan sulfate glucosamine 3-O-sulfotransferase 5 [K08104; EC 2.8.2.23]

Modules complete in this genome
- Glycosaminoglycan biosynthesis, linkage tetrasaccharide (M00057)
- Glycosaminoglycan biosynthesis, heparan sulfate backbone (M00059)
